One carbon pool by folate in unclassified Bacteroides (metagenomic species pangenome msp_0267)
Subsystem of Gut microbiome atlas model msp_0267, a genome-scale metabolic model of unclassified Bacteroides (metagenomic species pangenome msp_0267). It holds 16 reactions.
The model file names no subsystems; reactions are grouped by the subsystem or pathway that their identifiers have in BiGG, VMH, KEGG or MetaCyc, so a group may be only a fragment of its pathway.

- NADH + H+ + Dihydrofolate => NAD + Tetrahydrofolate in the cytosol. 5,6,7,8-Tetrahydrofolate:NAD+ oxidoreductase (EC 1.5.1.3), no gene assigned.
- ATP + Formate + Tetrahydrofolate => ADP + Phosphate + 10-Formyltetrahydrofolate in the cytosol. Formate:tetrahydrofolate ligase (ADP-forming) (EC 3.5.4.9, 6.3.4.3), no gene assigned.
- H2O + 5-10-Methenyltetrahydrofolate <=> H+ + 10-Formyltetrahydrofolate in the cytosol. 5,10-Methenyltetrahydrofolate 5-hydrolase(decyclizing) (EC 3.5.4.9, 6.3.4.3), no gene assigned.
- 2 NADP + Tetrahydrofolate => 2 NADPH + 2 H+ + Folate in the cytosol. dihydrofolate reductase (EC 1.5.1.3), no gene assigned.
- 2 NAD + Tetrahydrofolate <=> 2 NADH + 2 H+ + Folate in the cytosol. 5,6,7,8-Tetrahydrofolate:NAD+ oxidoreductase (EC 1.5.1.3), no gene assigned.
- NADPH + H+ + Dihydrofolate => NADP + Tetrahydrofolate in the cytosol. 5,6,7,8-Tetrahydrofolate:NADP+ oxidoreductase (EC 1.5.1.3), no gene assigned.
- NADP + 5-10-Methylenetetrahydrofolate <=> NADPH + 5-10-Methenyltetrahydrofolate in the cytosol. 5,10-methylenetetrahydrofolate:NADP+ oxidoreductase (EC 1.5.1.5), no gene assigned.
- H2O + 5-10-Methenyltetrahydrofolate <=> H+ + 5-Formyltetrahydrofolate in the cytosol. S-Aminomethyldihydrolipoylprotein:(6S)-tetrahydrofolate (EC 2.1.2.10), no gene assigned.
- ATP + 5-Formyltetrahydrofolate => ADP + Phosphate + 5-10-Methenyltetrahydrofolate in the cytosol. 5-Formyltetrahydrofolate cyclo-ligase (ADP-forming) (EC 6.3.3.2), no gene assigned.
- H2O + 5-10-Methenyltetrahydrofolate + GAR => 2 H+ + Tetrahydrofolate + N-Formyl-GAR in the cytosol. rxn03005 (EC 2.1.2.2), no gene assigned.
- L-Glutamate + 5-Formyltetrahydrofolate => H+ + Tetrahydrofolate + N-Formyl-L-glutamate in the cytosol. 5-Formyltetrahydrofolate:L-glutamate N-formiminotransferase (EC 2.1.2.5), no gene assigned.
- NADPH + H+ + 5-10-Methylenetetrahydrofolate => NADP + 5-Methyltetrahydrofolate in the cytosol. 5-methyltetrahydrofolate:NADP+ oxidoreductase (EC 1.5.1.20, 1.7.99.5), no gene assigned.
- NAD + Dihydrofolate => NADH + H+ + Folate in the cytosol. Dihydrofolate:NAD+ oxidoreductase (EC 1.5.1.3), no gene assigned.
- NADP + Dihydrofolate => NADPH + H+ + Folate in the cytosol. Dihydrofolate:NADP+ oxidoreductase (EC 1.5.1.3), no gene assigned.
- 2 H+ + 5-Formiminotetrahydrofolate => NH3 + 5-10-Methenyltetrahydrofolate in the cytosol. 5-Formiminotetrahydrofolate ammonia-lyase (cyclizing) (EC 4.3.1.4), no gene assigned.
- NADH + H+ + 5-10-Methylenetetrahydrofolate => NAD + 5-Methyltetrahydrofolate in the cytosol. 5-methyltetrahydrofolate:NAD+ oxidoreductase (EC 1.5.1.20), no gene assigned.